Pathway: Terpenoid backbone biosynthesis - Ostreococcus lucimarinus
KEGG pathway olu00900
Organism: Ostreococcus lucimarinus (Eukaryotes > Plants > Green algae > Mamiellophyceae)
Genes are placed on KEGG's reference pathway by orthology. The organism may not use every step.
Class: Metabolism > Metabolism of terpenoids and polyketides

Terpenoids, also known as isoprenoids, are a large class of natural products consisting of isoprene (C5) units. There are two biosynthetic pathways, the mevalonate pathway and the non-mevalonate pathway or the MEP/DOXP pathway, for the terpenoid building blocks: isopentenyl diphosphate (IPP) and dimethylallyl diphosphate (DMAPP). The action of prenyltransferases then generates higher-order building blocks: geranyl diphosphate (GPP), farsenyl diphosphate (FPP), and geranylgeranyl diphosphate (GGPP), which are the precursors of monoterpenoids (C10), sesquiterpenoids (C15), and diterpenoids (C20), respectively. Condensation of these building blocks gives rise to the precursors of sterols (C30) and carotenoids (C40). The MEP/DOXP pathway is absent in higher animals and fungi, but in green plants the MEP/DOXP and mevalonate pathways co-exist in separate cellular compartments. The MEP/DOXP pathway, operating in the plastids, is responsible for the formation of essential oil monoterpenes and linalyl acetate, some sesquiterpenes, diterpenes, and carotenoids and phytol. The mevalonate pathway, operating in the cytosol, gives rise to triterpenes, sterols, and most sesquiterpenes.

C5 isoprenoid biosynthesis, non-mevalonate pathway (module M00096, complete in this genome):
1. D-Glyceraldehyde 3-phosphate + Pyruvate <=> 1-Deoxy-D-xylulose 5-phosphate. Pyruvate + D-Glyceraldehyde 3-phosphate <=> 1-Deoxy-D-xylulose 5-phosphate + CO2 (R05636, EC 2.2.1.7). Catalysed by 1-deoxy-D-xylulose-5-phosphate synthase: DXS (OSTLU_48774).
2. 1-Deoxy-D-xylulose 5-phosphate => 2-C-Methyl-D-erythritol 4-phosphate. 2-C-Methyl-D-erythritol 4-phosphate + NADP+ <=> 1-Deoxy-D-xylulose 5-phosphate + NADPH + H+ (R05688, EC 1.1.1.267). Catalysed by 1-deoxy-D-xylulose-5-phosphate reductoisomerase: DXR (OSTLU_31255).
3. 2-C-Methyl-D-erythritol 4-phosphate => 4-(Cytidine 5'-diphospho)-2-C-methyl-D-erythritol. 2-C-Methyl-D-erythritol 4-phosphate + CTP <=> 4-(Cytidine 5'-diphospho)-2-C-methyl-D-erythritol + Diphosphate (R05633, EC 2.7.7.60). Catalysed by 2-C-methyl-D-erythritol 4-phosphate cytidylyltransferase: CMS (OSTLU_24843).
4. 4-(Cytidine 5'-diphospho)-2-C-methyl-D-erythritol => 2-Phospho-4-(cytidine 5'-diphospho)-2-C-methyl-D-erythritol. 4-(Cytidine 5'-diphospho)-2-C-methyl-D-erythritol + ATP <=> 2-Phospho-4-(cytidine 5'-diphospho)-2-C-methyl-D-erythritol + ADP (R05634, EC 2.7.1.148). Catalysed by 4-diphosphocytidyl-2-C-methyl-D-erythritol kinase: CMK (OSTLU_4287).
5. 2-Phospho-4-(cytidine 5'-diphospho)-2-C-methyl-D-erythritol => 2-C-Methyl-D-erythritol 2,4-cyclodiphosphate. 2-Phospho-4-(cytidine 5'-diphospho)-2-C-methyl-D-erythritol <=> 2-C-Methyl-D-erythritol 2,4-cyclodiphosphate + CMP (R05637, EC 4.6.1.12). Catalysed by 2-C-methyl-D-erythritol 2,4-cyclodiphosphate synthase: MCS (OSTLU_44114).
6. 2-C-Methyl-D-erythritol 2,4-cyclodiphosphate => 1-Hydroxy-2-methyl-2-butenyl 4-diphosphate. 2-C-Methyl-D-erythritol 2,4-cyclodiphosphate + 2 Reduced ferredoxin <=> 1-Hydroxy-2-methyl-2-butenyl 4-diphosphate + H2O + 2 Oxidized ferredoxin (R08689, EC 1.17.7.1). Catalysed by (E)-4-hydroxy-3-methylbut-2-enyl-diphosphate synthase: HDS (OSTLU_12863). Alternatively: 1-Hydroxy-2-methyl-2-butenyl 4-diphosphate + H2O + Oxidized flavodoxin <=> 2-C-Methyl-D-erythritol 2,4-cyclodiphosphate + Reduced flavodoxin (R10859, EC 1.17.7.3). Catalysed by (E)-4-hydroxy-3-methylbut-2-enyl-diphosphate synthase: HDS.
7. 1-Hydroxy-2-methyl-2-butenyl 4-diphosphate => Isopentenyl diphosphate. 1-Hydroxy-2-methyl-2-butenyl 4-diphosphate + 2 Reduced ferredoxin + 2 H+ <=> Isopentenyl diphosphate + 2 Oxidized ferredoxin + H2O (R05884, EC 1.17.7.4). Catalysed by 4-hydroxy-3-methylbut-2-en-1-yl diphosphate reductase: IDS (OSTLU_32979).
8. Isopentenyl diphosphate <=> Dimethylallyl diphosphate (R01123, EC 5.3.3.2). Catalysed by isopentenyl-diphosphate Delta-isomerase: OSTLU_13493.

C10-C20 isoprenoid biosynthesis, bacteria (module M00364, complete in this genome):
1. Dimethylallyl diphosphate + Isopentenyl diphosphate => Geranyl diphosphate. Dimethylallyl diphosphate + Isopentenyl diphosphate <=> Diphosphate + Geranyl diphosphate (R01658, EC 2.5.1.1). Catalysed by farnesyl diphosphate synthase: OSTLU_34113; geranylgeranyl diphosphate synthase, type II: OSTLU_17563; geranyl diphosphate synthase: OSTLU_31245.
2. Geranyl diphosphate + Isopentenyl diphosphate => trans,trans-Farnesyl diphosphate. Geranyl diphosphate + Isopentenyl diphosphate <=> Diphosphate + trans,trans-Farnesyl diphosphate (R02003, EC 2.5.1.10). Catalysed by farnesyl diphosphate synthase: OSTLU_34113; geranylgeranyl diphosphate synthase, type II: OSTLU_17563.
3. trans,trans-Farnesyl diphosphate + Isopentenyl diphosphate => Geranylgeranyl diphosphate. trans,trans-Farnesyl diphosphate + Isopentenyl diphosphate <=> Diphosphate + Geranylgeranyl diphosphate (R02061, EC 2.5.1.29). Catalysed by geranylgeranyl diphosphate synthase, type II: OSTLU_17563.

Further reactions:
Isopentenyl phosphate => Isopentenyl diphosphate. ATP + Isopentenyl phosphate <=> ADP + Isopentenyl diphosphate (R10093, EC 2.7.4.26). Catalysed by isopentenyl phosphate kinase: OSTLU_92808.
1-Hydroxy-2-methyl-2-butenyl 4-diphosphate => Dimethylallyl diphosphate. Dimethylallyl diphosphate + 2 Oxidized ferredoxin + H2O <=> 1-Hydroxy-2-methyl-2-butenyl 4-diphosphate + 2 Reduced ferredoxin + 2 H+ (R08210, EC 1.17.7.4). Catalysed by 4-hydroxy-3-methylbut-2-en-1-yl diphosphate reductase: IDS.
Geranyl diphosphate => all-trans-Nonaprenyl diphosphate. Geranyl diphosphate + 7 Isopentenyl diphosphate <=> all-trans-Nonaprenyl diphosphate + 7 Diphosphate (R09250, EC 2.5.1.84). Catalysed by all-trans-nonaprenyl-diphosphate synthase: clpR2 (OSTLU_51700).
trans,trans-Farnesyl diphosphate => ditrans,polycis-Polyprenyl diphosphate. trans,trans-Farnesyl diphosphate + n Isopentenyl diphosphate <=> ditrans,polycis-Polyprenyl diphosphate + n Diphosphate (R05556, EC 2.5.1.87). Catalysed by ditrans,polycis-polyprenyl diphosphate synthase: OSTLU_40498.
trans,trans-Farnesyl diphosphate => S-Farnesyl protein. trans,trans-Farnesyl diphosphate + Protein-cysteine <=> S-Farnesyl protein + Diphosphate (R09844, EC 2.5.1.58). Catalysed by protein farnesyltransferase subunit beta: OSTLU_86397; protein farnesyltransferase/geranylgeranyltransferase type-1 subunit alpha: OSTLU_26200.
S-Farnesyl protein => Protein C-terminal S-farnesyl-L-cysteine. S-Farnesyl protein + H2O <=> Protein C-terminal S-farnesyl-L-cysteine + Peptide (R09845, EC 3.4.24.84, 3.4.22.-). Catalysed by intramembrane prenyl-peptidase: OSTLU_16795.
Protein C-terminal S-farnesyl-L-cysteine => Protein C-terminal S-farnesyl-L-cysteine methyl ester. S-Adenosyl-L-methionine + Protein C-terminal S-farnesyl-L-cysteine <=> S-Adenosyl-L-homocysteine + Protein C-terminal S-farnesyl-L-cysteine methyl ester (R04496, EC 2.1.1.100). Catalysed by protein-S-isoprenylcysteine O-methyltransferase: OSTLU_86391.
Protein C-terminal S-farnesyl-L-cysteine methyl ester => Protein C-terminal S-farnesyl-L-cysteine. Protein C-terminal S-farnesyl-L-cysteine + Methanol <=> Protein C-terminal S-farnesyl-L-cysteine methyl ester + H2O (R09846, EC 3.1.1.-). Catalysed by prenylcysteine alpha-carboxyl methylesterase: OSTLU_25096.
Geranylgeranyl diphosphate => Phytyl diphosphate. Geranylgeranyl diphosphate + 3 H+ + 3 NADPH <=> Phytyl diphosphate + 3 NADP+ (R02063, EC 1.3.1.83). Catalysed by geranylgeranyl diphosphate/geranylgeranyl-bacteriochlorophyllide a reductase: ggh (OSTLU_119498).
Geranylgeranyl diphosphate => all-trans-Nonaprenyl diphosphate. Geranylgeranyl diphosphate + 5 Isopentenyl diphosphate <=> all-trans-Nonaprenyl diphosphate + 5 Diphosphate (R09251, EC 2.5.1.85). Catalysed by all-trans-nonaprenyl-diphosphate synthase: clpR2.

Compounds on the reference map, across all species:
Pyruvate; Acetyl-CoA; D-Glyceraldehyde 3-phosphate; Isopentenyl diphosphate; Dimethylallyl diphosphate; Acetoacetyl-CoA; Geranyl diphosphate; Geranylgeranyl diphosphate; (S)-3-Hydroxy-3-methylglutaryl-CoA; (R)-Mevalonate; trans,trans-Farnesyl diphosphate; Dolichyl diphosphate; (R)-5-Phosphomevalonate; (2E,6E)-Farnesol; (R)-5-Diphosphomevalonate; all-trans-Hexaprenyl diphosphate; cis-1,4-Polyisoprene; 2-trans,6-trans-Farnesal; all-trans-Nonaprenyl diphosphate; all-trans-Octaprenyl diphosphate; all-trans-Heptaprenyl diphosphate; Protein C-terminal S-farnesyl-L-cysteine; di-trans,poly-cis-Undecaprenyl diphosphate; Protein C-terminal S-farnesyl-L-cysteine methyl ester; Phytyl diphosphate; ditrans,polycis-Polyprenyl diphosphate; 2-C-Methyl-D-erythritol 4-phosphate; 4-(Cytidine 5'-diphospho)-2-C-methyl-D-erythritol; 2-Phospho-4-(cytidine 5'-diphospho)-2-C-methyl-D-erythritol; 1-Deoxy-D-xylulose 5-phosphate; 2-C-Methyl-D-erythritol 2,4-cyclodiphosphate; 1-Hydroxy-2-methyl-2-butenyl 4-diphosphate; Isoprene; 2-cis,6-trans-Farnesyl diphosphate; all-trans-Decaprenyl diphosphate; trans,octacis-Decaprenyl diphosphate; Farnesylcysteine; 2-cis,6-cis-Farnesyl diphosphate; tritrans,heptacis-Undecaprenyl diphosphate; trans,polycis-Polyprenyl diphosphate; S-Farnesyl protein; trans,trans-Farnesyl phosphate; Isopentenyl phosphate; (R)-Mevalonate 3-phosphate; (R)-Mevalonate 3,5-bisphosphate

Modules complete in this genome:
C10-C20 isoprenoid biosynthesis, bacteria (M00364)
C10-C20 isoprenoid biosynthesis, plants (M00366)
C5 isoprenoid biosynthesis, non-mevalonate pathway (M00096)
